# Protein biosynthesis > ribosome biogenesis > large ribosomal subunit (LSU) > LSU processome > pre-60S ribosomal subunit nuclear assembly > regulatory GTPase (NUG1/NSN1)

Organism: Chenopodium quinoa
Source: MapMan bin assignment (MapMan store resource 546)

Genes assigned to this bin (2):
- aur62008870-ra
- aur62031840-ra

Identifier: 17.1.2.2.1.9
Parent bin: Protein biosynthesis > ribosome biogenesis > large ribosomal subunit (LSU) > LSU processome > pre-60S ribosomal subunit nuclear assembly
